dapdiamides biosynthesis in Pelvetia canaliculata
Subsystem of phaeogem Pelvetia canaliculata, a genome-scale metabolic model of Pelvetia canaliculata. It holds 4 reactions and 1 gene.

reaction | equation | compartment | EC | gene rule | PMID
RXN-16291 | N-3-fumaramoyl-L-2,3-diaminopropanoate + L-valine + ATP => dapdiamide A + ADP + phosphate + H+ | cytosol | - | P_canaliculata_contig2326_11305_1 | -
RXN-16292 | N-3-fumaramoyl-L-2,3-diaminopropanoate + L-isoleucine + ATP => H+ + dapdiamide B + ADP + phosphate | cytosol | - | P_canaliculata_contig2326_11305_1 | -
RXN-16293 | N-3-fumaramoyl-L-2,3-diaminopropanoate + L-leucine + ATP => dapdiamide C + ADP + phosphate + H+ | cytosol | - | P_canaliculata_contig2326_11305_1 | -
RXN-16991 | N-3-(R,R)-epoxysuccinamoyl-(S)-2,3-diaminopropanoate + L-valine + ATP => ADP + phosphate + H+ + N-(R,R)-3-epoxysuccinamoyl-(S)-2,3-diaminopropanoyl-L-valine | cytosol | - | P_canaliculata_contig2326_11305_1 | -